Pentose phosphate pathway in Dyadobacter luticola

Class: Carbohydrate degradation. Proteins placed by automatic annotation (unreviewed entries).

Sub-pathway: D-glyceraldehyde 3-phosphate and beta-D-fructose 6-phosphate from D-ribose 5-phosphate and D-xylulose 5-phosphate (non-oxidative stage)
Step 2 of 3: transaldolase (EC 2.2.1.2). Genes: fsa (FEN17_17155, A0A5R9KYL0), tal (FEN17_10495, A0A5R9L5Y6)
  D-sedoheptulose 7-phosphate + D-glyceraldehyde 3-phosphate = D-erythrose 4-phosphate + beta-D-fructose 6-phosphate [RHEA:17053]

Sub-pathway: D-ribulose 5-phosphate from D-glucose 6-phosphate (oxidative stage)
Step 1 of 3: glucose-6-phosphate dehydrogenase (NADP(+)) (EC 1.1.1.49); glucose-6-phosphate dehydrogenase [NAD(P)(+)] (EC 1.1.1.363). Genes: zwf (FEN17_17715, A0A5R9KYU1)
  D-glucose 6-phosphate + NADP(+) = 6-phospho-D-glucono-1,5-lactone + NADPH + H(+) [RHEA:15841]
Step 2 of 3: 6-phosphogluconolactonase (EC 3.1.1.31). Genes: pgl (FEN17_17720, A0A5R9KZN0)
  6-phospho-D-glucono-1,5-lactone + H2O = 6-phospho-D-gluconate + H(+) [RHEA:12556]
Step 3 of 3: phosphogluconate dehydrogenase (NADP(+)-dependent, decarboxylating) (EC 1.1.1.44). Genes: gndA (FEN17_17710, A0A5R9KYP6)
  6-phospho-D-gluconate + NADP(+) = D-ribulose 5-phosphate + CO2 + NADPH [RHEA:10116]
